trans-caffeate degradation (aerobic) in Hypericibacter adhaerens
Subsystem of Hypericibacter-adhaerens (paromita98/RECONSTRUCTION-OF-GENOME-SCALE-METABOLIC-MODEL), a genome-scale metabolic model of Hypericibacter adhaerens. It holds 8 reactions and 6 genes.

1. 4-Coumarate:CoA ligase (AMP-forming), EC 6.2.1.12
   ATP + CoA + 4-Coumarate -> PPi + H+ + AMP + 4-Coumaroyl-CoA  (cytosol)
   Genes: NZ_CP042582_1_5336365_5334329

2. Caffeate:CoA ligase (AMP-forming), EC 6.2.1.12
   ATP + CoA + Caffeate -> PPi + H+ + AMP + Caffeoyl-CoA  (cytosol)
   Genes: NZ_CP042582_1_5336365_5334329

3. Ferulate:CoA ligase (AMP-forming), EC 6.2.1.34
   ATP + CoA + Ferulate -> PPi + H+ + AMP + Feruloyl-CoA  (cytosol)
   Genes: NZ_CP042582_1_1697096_1695576 or NZ_CP042582_1_2028288_2026864 or NZ_CP042582_1_4995537_4996955 or NZ_CP042582_1_5336365_5334329 or NZ_CP042582_1_5761591_5760182

4. Sinapate:CoA ligase (AMP-forming), EC 6.2.1.12
   ATP + CoA + Sinapate -> PPi + H+ + AMP + Sinapoyl-CoA  (cytosol)
   Genes: NZ_CP042582_1_5336365_5334329

5. trans-Cinnamate:CoA ligase (AMP-forming), EC 6.2.1.12
   ATP + CoA + (E)-Cinnamate -> PPi + H+ + AMP + Cinnamoyl-CoA  (cytosol)
   Genes: NZ_CP042582_1_5336365_5334329

6. vanillin:NAD oxidoreductase, EC 1.2.1.67
   H2O + NAD + Vanillin -> 2 H+ + NADH + Vanillate  (cytosol)
   Genes: NZ_CP042582_1_721855_720698

7. 4-coumarate:CoA ligase (AMP-forming), EC 6.2.1.12
   ATP + CoA + 5-Hydroxyferulate -> PPi + AMP + 5-Hydroxyferuloyl-CoA  (cytosol)
   Genes: NZ_CP042582_1_5336365_5334329

8. Vanillin: NAD oxidoreductase (34dhbald), EC 1.2.1.67
   H2O + NAD + Protocatechualdehyde <-> H+ + NADH + Protocatechuate  (cytosol)
   Genes: NZ_CP042582_1_721855_720698

Genes: NZ_CP042582_1_5336365_5334329, NZ_CP042582_1_1697096_1695576, NZ_CP042582_1_2028288_2026864, NZ_CP042582_1_4995537_4996955, NZ_CP042582_1_5761591_5760182, NZ_CP042582_1_721855_720698